Tricarboxylic acid cycle in Mycolicibacterium smegmatis MC2 155

Class: Carbohydrate metabolism. Proteins placed by automatic annotation (unreviewed entries).

Sub-pathway: isocitrate from oxaloacetate
Step 1 of 2: citrate synthase (unknown stereospecificity) (EC 2.3.3.16); citrate (Si)-synthase (EC 2.3.3.1). Genes: gltA (MSMEG_5672, A0R417), MSMEG_6647 (A0R6R8)
  oxaloacetate + acetyl-CoA + H2O = citrate + CoA + H(+) [RHEA:16845]

Sub-pathway: succinate from succinyl-CoA (ligase route)
Step 1 of 1: succinate--CoA ligase (ADP-forming) (EC 6.2.1.5); succinate--CoA ligase (GDP-forming) (EC 6.2.1.4). Genes: sucD (MSMEG_5524, A0R3M3)
  succinate + ATP + CoA = succinyl-CoA + ADP + phosphate [RHEA:17661]
  GTP + succinate + CoA = succinyl-CoA + GDP + phosphate [RHEA:22120]

Sub-pathway: fumarate from succinate (eukaryal route)
Step 1 of 1: succinate dehydrogenase (EC 1.3.5.1). Genes: sdhA (MSMEG_1670, A0QT08)
  a quinone + succinate = fumarate + a quinol [RHEA:40523]

Sub-pathway: (S)-malate from fumarate
Step 1 of 1: fumarate hydratase (EC 4.2.1.2). Genes: fumC (MSMEG_5240, A0R2U8)
  (S)-malate = fumarate + H2O [RHEA:12460]

Not placed at a step:
Other members. Genes: MSMEG_4035 (A0QZI3), MSMEG_5676 (A0R421)
